One subsystem of Photobacterium_phosphoreum_S39_bc34_testmultiplegenomes (TheMEMOLab/SalmonMicrobialGenomeAtlas_SMGA), a genome-scale metabolic model of Photobacterium phosphoreum: 4 reactions and 10 genes.
The model file names no subsystems; reactions are grouped by the subsystem or pathway that their identifiers have in BiGG, VMH, KEGG or MetaCyc, so a group may be only a fragment of its pathway.

reaction | equation | compartment | EC | gene rule | PMID
ATP glycerol 3 phosphotransferase | ATP + Glycerol → H+ + ADP + Glycerol 3-phosphate | cytosol | 2.7.1.30 | Photobacterium_phosphoreum_S39_bc34__testmultiplegenomes.RAST.CDS.2033 | -
glycerol NAD plus 2 oxidoreductase | NAD+ + Glycerol ⇌ H+ + NADH + Dihydroxyacetone | cytosol | 1.1.1.6 | Photobacterium_phosphoreum_S39_bc34__testmultiplegenomes.RAST.CDS.1351 or Photobacterium_phosphoreum_S39_bc34__testmultiplegenomes.RAST.CDS.866 | -
Glycerol NAD plus oxidoreductase | NAD+ + Glycerol ⇌ H+ + NADH + D-Glyceraldehyde | cytosol | 1.1.1.-, 1.1.1.1, 1.1.1.21 | Photobacterium_phosphoreum_S39_bc34__testmultiplegenomes.RAST.CDS.901 or Photobacterium_phosphoreum_S39_bc34__testmultiplegenomes.RAST.CDS.4295 or Photobacterium_phosphoreum_S39_bc34__testmultiplegenomes.RAST.CDS.4296 or Photobacterium_phosphoreum_S39_bc34__testmultiplegenomes.RAST.CDS.2283 or Photobacterium_phosphoreum_S39_bc34__testmultiplegenomes.RAST.CDS.861 or Photobacterium_phosphoreum_S39_bc34__testmultiplegenomes.RAST.CDS.2294 | -
D Glyceraldehyde NAD plus oxidoreductase | H2O + NAD+ + D-Glyceraldehyde → 2 H+ + NADH + glyc_R | cytosol | 1.2.1.3 | Photobacterium_phosphoreum_S39_bc34__testmultiplegenomes.RAST.CDS.3705 | -

Genes: Photobacterium_phosphoreum_S39_bc34__testmultiplegenomes.RAST.CDS.2033, Photobacterium_phosphoreum_S39_bc34__testmultiplegenomes.RAST.CDS.1351, Photobacterium_phosphoreum_S39_bc34__testmultiplegenomes.RAST.CDS.866, Photobacterium_phosphoreum_S39_bc34__testmultiplegenomes.RAST.CDS.901, Photobacterium_phosphoreum_S39_bc34__testmultiplegenomes.RAST.CDS.4295, Photobacterium_phosphoreum_S39_bc34__testmultiplegenomes.RAST.CDS.4296, Photobacterium_phosphoreum_S39_bc34__testmultiplegenomes.RAST.CDS.2283, Photobacterium_phosphoreum_S39_bc34__testmultiplegenomes.RAST.CDS.861, Photobacterium_phosphoreum_S39_bc34__testmultiplegenomes.RAST.CDS.2294, Photobacterium_phosphoreum_S39_bc34__testmultiplegenomes.RAST.CDS.3705

Subsystem: Glycerolipid metabolism